Disease: Juberg-Hayward Syndrome
Species: Mus musculus
Database: Rat Genome Database disease ontology annotations
Identifier: DOID:9005190
Synonyms: cleft lip/palate with radial head and digital anomalies; cleft lip-palate with abnormal thumbs and microcephaly; cranio-oro-digital syndrome; JHS; orocraniodigital syndrome
Parent terms: is a microcephaly; is a syndrome; is a orofaciodigital syndrome; is a Dwarfism; is a Craniofacial Abnormalities
Evidence codes: ISO sequence orthology

Genes annotated directly (2):
- Esco2 (establishment of sister chromatid cohesion N-acetyltransferase 2): ISO from OMIM; ISO from ClinVar PMID:16380922
- Flna (filamin, alpha): ISO from ClinVar PMID:10982489
